# Phytohormone action > cytokinin

Organism: Zea mays
Source: MapMan bin assignment (PLAZA 5.0)

Phytohormone action > cytokinin > biosynthesis (19):
- LOC100158226 (isopentenyl transferase IPT5)
- LOC100191347 (carboxy-lyase)
- LOC100194047 (carboxy-lyase)
- LOC100275503 (uncharacterized LOC100275503)
- LOC100282510 (carboxy-lyase)
- LOC100282620 (carboxy-lyase)
- LOC100283248 (carboxy-lyase)
- LOC100285847 (uncharacterized LOC100285847)
- LOC100383171 (Cytokinin riboside 5'-monophosphate phosphoribohydrolase LOG3)
- LOC100384413 (uncharacterized LOC100384413)
- LOC103630695 (adenylate isopentenyltransferase)
- LOC103636191 (adenylate isopentenyltransferase)
- LOC103644233 (adenylate isopentenyltransferase 5, chloroplastic)
- LOC103646208 (probable cytokinin riboside 5'-monophosphate phosphoribohydrolase LOGL6)
- LOC103646537 (adenylate isopentenyltransferase 5, chloroplastic)
- LOC103649047 (adenylate isopentenyltransferase 5, chloroplastic)
- LOC103651327 (adenylate isopentenyltransferase)
- LOC103651988 (adenylate isopentenyltransferase 5, chloroplastic)
- Zm00001eb016630

Phytohormone action > cytokinin > perception and signal transduction (34):
LOC100191253, LOC100191412, LOC100217045, LOC100217235, LOC100273679, LOC100274010, LOC100274238, LOC100281022, LOC100283359, LOC100285939, LOC103625775, LOC103630112, LOC103638799, LOC103643345, LOC103653387, LOC118472295, LOC541613, LOC541624, LOC541625, LOC541629, LOC541630, LOC541632, LOC541633, LOC541634, LOC541636,
LOC541638, LOC541639, LOC541641, LOC541642, LOC542586, LOC542596, LOC732761, LOC732762, LOC732835

Phytohormone action > cytokinin > conjugation and degradation (18):
- LOC100216698 (uncharacterized LOC100216698)
- LOC100272805 (uncharacterized LOC100272805)
- LOC100273251 (Cis-zeatin O-glucosyltransferase 1)
- LOC100280446 (cytokinin dehydrogenase 10)
- LOC100526747 (uncharacterized LOC100526747)
- LOC100526750 (uncharacterized LOC100526750)
- LOC100526753 (uncharacterized LOC100526753)
- LOC103636476 (cis-zeatin O-glucosyltransferase 2)
- LOC103640050 (cytokinin oxidase9)
- LOC103647914 (cis-zeatin O-glucosyltransferase 1-like)
- LOC103654801 (cytokinin dehydrogenase 7)
- LOC541881 (cis-zeatin O-glucosyltransferase 1)
- LOC542056 (cytokinin oxidase 3)
- LOC542507 (cytokinin oxidase 2)
- LOC542585 (cytokinin oxidase 1)
- Zm00001eb337910
- Zm00001eb337920
- Zm00001eb426880

Phytohormone action > cytokinin > transport (1):
LOC100501068

Identifier: 11.4
Parent bin: Phytohormone action
Child terms with annotated genes: Phytohormone action > cytokinin > biosynthesis (19); Phytohormone action > cytokinin > perception and signal transduction (34); Phytohormone action > cytokinin > conjugation and degradation (18); Phytohormone action > cytokinin > transport (1)
